Ammonia assimilation cycle

Organism: Panicum hallii var. hallii ("HAL2")
Source: Plant Reactome R-PHH-1119443; GO: ammonia assimilation cycle (GO:0019676)

Inferred computationally, by protein orthology, from the curated rice pathway; names of forms and residue numbers follow that pathway's proteins.

Part of: Inorganic nutrients metabolism

Steps, following the curated links (steps without a link are placed after those that make their inputs):

Step 1: Formation of L-Gln from L-Glu in plastid
Reaction: ATP + L-Glu + NH3 -> ADP + L-Gln + Pi
Location: plastid stroma
Catalyst: GQ55_7G315400, glutamine synthetase activity (EC 6.3.1.2)
Where:
  L-Glu = L-glutamate(1-)
  L-Gln = L-glutamine zwitterion
Followed by: step 2, step 3

Step 2: Conversion of L-Gln to L-Glu catalyzed by NADH-GOGAT
Reaction: NADH + H+ + 2OG + L-Gln -> NAD+ + L-Glu
Location: plastid stroma
Catalyst: GQ55_5G204000 [chloroplast stroma], glutamate synthase (NADH) activity (EC 1.4.1.14)
Where:
  2OG = 2-oxoglutarate(2-)

Step 3: Conversion of L-Gln to L-Glu catalyzed by Fd-GOGAT
Reaction: 2OG + a reduced ferredoxin + L-Gln -> an oxidized ferredoxin + L-Glu
Location: plastid stroma
Catalyst: GQ55_2G462300 [chloroplast stroma], glutamate synthase (ferredoxin) activity (EC 1.4.7.1)

Step 4: Formation of L-Gln from L-Glu in cytosol
Reaction: NH3 + ATP + L-Glu -> ADP + L-Gln + Pi
Location: cytosol
Catalyst: glutamate-ammonia ligase, glutamine synthetase activity (EC 6.3.1.2)
Where:
  glutamate-ammonia ligase = any of GQ55_9G559600, GQ55_9G113100, GQ55_1G380900
Leads on, in another pathway, to: L-glutamine+2-oxaloglutarate+ 2 reduced ferredoxins->2 L-glutamate+2 oxidized ferredoxins (in Glutamate biosynthesis V); glutamate synthesis (NADH dependent) plastidic (in Glutamate biosynthesis IV)

Members (6): GQ55_1G380900, GQ55_2G462300, GQ55_5G204000, GQ55_7G315400, GQ55_9G113100, GQ55_9G559600